LOC105178920 targets
Sesamum indicum, PlantRegMap

Method: promoter motif matches that lie in conserved elements or pass the FunTFBS conservation filter

Targets with a functional binding site (FunTFBS) (4):
LOC105156420, LOC105165837, LOC105165902, LOC105168911

Targets with a motif in a conserved element (14):
LOC105156165, LOC105156402, LOC105159594, LOC105159777, LOC105161792, LOC105162607, LOC105163572, LOC105166138, LOC105166210, LOC105171236, LOC105171718, LOC105174081, LOC105176533, psbC
